Purine metabolism - Lysobacter firmicutimachus
KEGG pathway lfh00230
Organism: Lysobacter firmicutimachus (Prokaryotes > Bacteria > other Gammaproteobacteria > Lysobacter)
The steps and any description are KEGG's general ones. This genome's genes are matched to them by orthology.
Only part of this genome's gene assignments is listed here.
Class: Metabolism > Nucleotide metabolism

[De novo purine biosynthesis, PRPP + glutamine => IMP (module M00048, complete in this genome)]
Step 1: 5-Phospho-alpha-D-ribose 1-diphosphate + L-Glutamine => 5-Phosphoribosylamine. 5-Phosphoribosylamine + Diphosphate + L-Glutamate <=> L-Glutamine + 5-Phospho-alpha-D-ribose 1-diphosphate + H2O (R01072, EC 2.4.2.14). Catalysed by amidophosphoribosyltransferase: purF (ABU614_12685).
Step 2: 5-Phosphoribosylamine => 5'-Phosphoribosylglycinamide. Reaction R04144.
Step 3: 5'-Phosphoribosylglycinamide => 5'-Phosphoribosyl-N-formylglycinamide. Reaction R04325 or R06974.
Step 4: 5'-Phosphoribosyl-N-formylglycinamide => 2-(Formamido)-N1-(5'-phosphoribosyl)acetamidine. ATP + 5'-Phosphoribosyl-N-formylglycinamide + L-Glutamine + H2O <=> ADP + Orthophosphate + 2-(Formamido)-N1-(5'-phosphoribosyl)acetamidine + L-Glutamate (R04463, EC 6.3.5.3). Catalysed by phosphoribosylformylglycinamidine synthase: purL (ABU614_11395).
Step 5: 2-(Formamido)-N1-(5'-phosphoribosyl)acetamidine => Aminoimidazole ribotide. ATP + 2-(Formamido)-N1-(5'-phosphoribosyl)acetamidine <=> ADP + Orthophosphate + Aminoimidazole ribotide (R04208, EC 6.3.3.1). Catalysed by phosphoribosylformylglycinamidine cyclo-ligase: purM (ABU614_22925).
Step 6: Aminoimidazole ribotide => 5-Carboxyamino-1-(5-phospho-D-ribosyl)imidazole. Reaction R07404.
Step 7: 5-Carboxyamino-1-(5-phospho-D-ribosyl)imidazole <=> 1-(5-Phospho-D-ribosyl)-5-amino-4-imidazolecarboxylate. Reaction R07405.
Step 8: 1-(5-Phospho-D-ribosyl)-5-amino-4-imidazolecarboxylate <=> 1-(5'-Phosphoribosyl)-5-amino-4-(N-succinocarboxamide)-imidazole. Reaction R04591.
Step 9: 1-(5'-Phosphoribosyl)-5-amino-4-(N-succinocarboxamide)-imidazole <=> 1-(5'-Phosphoribosyl)-5-amino-4-imidazolecarboxamide. 1-(5'-Phosphoribosyl)-5-amino-4-(N-succinocarboxamide)-imidazole <=> Fumarate + 1-(5'-Phosphoribosyl)-5-amino-4-imidazolecarboxamide (R04559, EC 4.3.2.2). Catalysed by adenylosuccinate lyase: purB (ABU614_18585).
Step 10: 1-(5'-Phosphoribosyl)-5-amino-4-imidazolecarboxamide => 1-(5'-Phosphoribosyl)-5-formamido-4-imidazolecarboxamide. 10-Formyltetrahydrofolate + 1-(5'-Phosphoribosyl)-5-amino-4-imidazolecarboxamide <=> Tetrahydrofolate + 1-(5'-Phosphoribosyl)-5-formamido-4-imidazolecarboxamide (R04560, EC 2.1.2.3). Catalysed by phosphoribosylaminoimidazolecarboxamide formyltransferase / IMP cyclohydrolase: purH (ABU614_02755).
Step 11: 1-(5'-Phosphoribosyl)-5-formamido-4-imidazolecarboxamide <=> IMP. IMP + H2O <=> 1-(5'-Phosphoribosyl)-5-formamido-4-imidazolecarboxamide (R01127, EC 3.5.4.10). Catalysed by phosphoribosylaminoimidazolecarboxamide formyltransferase / IMP cyclohydrolase: purH.

[Adenine ribonucleotide biosynthesis, IMP => ADP,ATP (module M00049, complete in this genome)]
Step 1: IMP => N6-(1,2-Dicarboxyethyl)-AMP. Reaction R01135.
Step 2: N6-(1,2-Dicarboxyethyl)-AMP => AMP. N6-(1,2-Dicarboxyethyl)-AMP <=> Fumarate + AMP (R01083, EC 4.3.2.2). Catalysed by adenylosuccinate lyase: purB.
Step 3: AMP <=> ADP. Reaction R00127 or R00333.
Step 4: ADP <=> ATP. ATP + NDP <=> ADP + Nucleoside triphosphate (R00331, EC 2.7.4.6). Catalysed by nucleoside-diphosphate kinase: ndk (ABU614_16645).

[Further reactions]
- IMP => Inosine. IMP + H2O <=> Inosine + Orthophosphate (R01126, EC 3.1.3.5). Catalysed by 5'/3'-nucleotidase: surE (ABU614_13355).
- AMP => Adenosine. AMP + H2O <=> Adenosine + Orthophosphate (R00183, EC 3.1.3.5). Catalysed by 5'/3'-nucleotidase: surE.
- GDP <=> GTP. ATP + GDP <=> ADP + GTP (R00330, EC 2.7.4.6). Catalysed by nucleoside-diphosphate kinase: ndk.
- GMP => Guanosine. GMP + H2O <=> Guanosine + Orthophosphate (R01227, EC 3.1.3.5). Catalysed by 5'/3'-nucleotidase: surE.
- 1-(5'-Phosphoribosyl)-5-amino-4-imidazolecarboxamide <=> 5-Amino-4-imidazolecarboxyamide. 1-(5'-Phosphoribosyl)-5-amino-4-imidazolecarboxamide + Diphosphate <=> 5-Amino-4-imidazolecarboxyamide + 5-Phospho-alpha-D-ribose 1-diphosphate (R04378, EC 2.4.2.7). Catalysed by adenine phosphoribosyltransferase: ABU614_01440.
- dADP <=> dATP. ATP + dADP <=> ADP + dATP (R01137, EC 2.7.4.6). Catalysed by nucleoside-diphosphate kinase: ndk.
- dAMP <=> Deoxyadenosine. dAMP + H2O <=> Deoxyadenosine + Orthophosphate (R02088, EC 3.1.3.5). Catalysed by 5'/3'-nucleotidase: surE.
- AMP <=> Adenine. AMP + Diphosphate <=> Adenine + 5-Phospho-alpha-D-ribose 1-diphosphate (R00190, EC 2.4.2.7). Catalysed by adenine phosphoribosyltransferase: ABU614_01440.
- Xanthosine 5'-phosphate => Xanthosine. Xanthosine 5'-phosphate + H2O <=> Xanthosine + Orthophosphate (R02719, EC 3.1.3.5). Catalysed by 5'/3'-nucleotidase: surE.
- ATP => AMP. ATP + H2O <=> AMP + Diphosphate (R00087, EC 3.6.1.9). Catalysed by nucleoside triphosphate diphosphatase: mazG (ABU614_01645).
- dGDP <=> dGTP. ATP + dGDP <=> ADP + dGTP (R01857, EC 2.7.4.6). Catalysed by nucleoside-diphosphate kinase: ndk.
- dGMP <=> Deoxyguanosine. dGMP + H2O <=> Deoxyguanosine + Orthophosphate (R01968, EC 3.1.3.5). Catalysed by 5'/3'-nucleotidase: surE.
- N6-Succino-2-amino-2'-deoxyadenylate => dZMP. N6-Succino-2-amino-2'-deoxyadenylate <=> dZMP + Fumarate (R12851, EC 4.3.2.2). Catalysed by adenylosuccinate lyase: purB.
- dZDP => dZTP. dZDP + ATP <=> dZTP + ADP (R12853, EC 2.7.4.6). Catalysed by nucleoside-diphosphate kinase: ndk.
- GTP => GMP. GTP + H2O <=> GMP + Diphosphate (R00426, EC 3.6.1.9). Catalysed by nucleoside triphosphate diphosphatase: mazG.
- IDP <=> ITP. ATP + IDP <=> ADP + ITP (R00722, EC 2.7.4.6). Catalysed by nucleoside-diphosphate kinase: ndk.
- ITP => IMP. ITP + H2O <=> IMP + Diphosphate (R00720, EC 3.6.1.66, 3.6.1.8). Catalysed by nucleoside triphosphate diphosphatase: mazG.
- ADP-ribose => D-Ribose 5-phosphate. ADP-ribose + H2O <=> AMP + D-Ribose 5-phosphate (R01054, EC 3.6.1.-). Catalysed by ADP compounds hydrolase: nudE (ABU614_01655).
- dIDP <=> dITP. ATP + dIDP <=> ADP + dITP (R03530, EC 2.7.4.6). Catalysed by nucleoside-diphosphate kinase: ndk.
- 3'-AMP => Adenosine. 3'-AMP + H2O <=> Adenosine + Orthophosphate (R01562, EC 3.1.3.6). Catalysed by 5'/3'-nucleotidase: surE.
- Guanosine 3'-phosphate => Guanosine. Guanosine 3'-phosphate + H2O <=> Guanosine + Orthophosphate (R02148, EC 3.1.3.6). Catalysed by 5'/3'-nucleotidase: surE.
- Sulfate => Adenylyl sulfate. ATP + Sulfate <=> Diphosphate + Adenylyl sulfate (R00529, EC 2.7.7.4). Catalysed by bifunctional enzyme CysN/CysC: cysN (ABU614_22840); sulfate adenylyltransferase subunit 2: cysD (ABU614_22845).
- Adenylyl sulfate => 3'-Phosphoadenylyl sulfate. ATP + Adenylyl sulfate <=> ADP + 3'-Phosphoadenylyl sulfate (R00509, EC 2.7.1.25). Catalysed by bifunctional enzyme CysN/CysC: cysN.

[Modules complete in this genome]
- De novo purine biosynthesis, PRPP + glutamine => IMP (M00048)
- Adenine ribonucleotide biosynthesis, IMP => ADP,ATP (M00049)
